Sec pathway in Buttiauxella 3AFRM03

Genome GCF_003675305.1 (Gammaproteobacteria); 8 of 9 orthologous groups present.

- SecA, Preprotein translocase subunit SecA (COG0653): D8682_RS11485 (WP_064539914.1, 901 aa)
- SecB, Preprotein translocase subunit SecB (COG1952): D8682_RS15090 (WP_034461441.1, 157 aa)
- SecE, Preprotein translocase subunit SecE (COG0690): D8682_RS14340 (WP_034461807.1, 127 aa)
- SecG, Protein translocase subunit SecG (COG1314): D8682_RS18140 (WP_034498820.1, 109 aa)
- SecY, Preprotein translocase subunit SecY (COG0201): D8682_RS17470 (WP_034499015.1, 443 aa)
- Srp, Signal recognition particle GTPase Srp/Ffh (COG0541): D8682_RS21095 (WP_121815074.1, 453 aa)
- FtsY, Signal recognition particle GTPase FtsY (COG0552): D8682_RS16180 (WP_121814689.1, 549 aa)
- YidC, Membrane protein insertase Oxa1/YidC/SpoIIIJ (COG0706): D8682_RS15640 (WP_064542050.1, 548 aa)
Not found in this genome: Oxa1 (COG1422)
